# Rorc
Organism: Mus musculus (translated from human by orthology)
Identifier: P51450
Protein name: Nuclear receptor ROR-gamma

Regulation collected from pathway and interaction resources:
1. Phosphorylation at Ser376 by Chuk [PhosphoSite]